Organism: Solanum tuberosum
Source: MapMan bin assignment (Mercator4 v7, UniTato)

Factor *(FCF2) (1):
Soltu.DM.05G023220

Factor *(UTP11) (1):
Soltu.DM.10G027980

Regulatory *(THAL) (2):
Soltu.DM.11G025370, Soltu.DM.11G025500

MapMan bin: Protein biosynthesis > ribosome biogenesis > small ribosomal subunit (SSU) > SSU processome > pre-40S ribosomal subunit nuclear assembly > structural assembly support
Identifier: 17.1.3.2.2.6
Parent bin: Protein biosynthesis > ribosome biogenesis > small ribosomal subunit (SSU) > SSU processome > pre-40S ribosomal subunit nuclear assembly
Child terms with annotated genes: Protein biosynthesis > ribosome biogenesis > small ribosomal subunit (SSU) > SSU processome > pre-40S ribosomal subunit nuclear assembly > structural assembly support > assembly factor *(FCF2) (1); Protein biosynthesis > ribosome biogenesis > small ribosomal subunit (SSU) > SSU processome > pre-40S ribosomal subunit nuclear assembly > structural assembly support > assembly factor *(UTP11) (1); Protein biosynthesis > ribosome biogenesis > small ribosomal subunit (SSU) > SSU processome > pre-40S ribosomal subunit nuclear assembly > structural assembly support > regulatory protein *(THAL) (2)
